Pyridoxal 5'-phosphate biosynthesis in Micromonospora haikouensis

Class: Cofactor biosynthesis. Proteins placed by automatic annotation (unreviewed entries).

Member: pyridoxal 5'-phosphate synthase (glutamine hydrolyzing) (EC 4.3.3.6). Genes: pdxS (TK50_12610, A0A0D0V5F8)
  aldehydo-D-ribose 5-phosphate + D-glyceraldehyde 3-phosphate + L-glutamine = pyridoxal 5'-phosphate + L-glutamate + phosphate + 3 H2O + H(+) [RHEA:31507]
Member: pyridoxal 5'-phosphate synthase (glutamine hydrolyzing) (EC 4.3.3.6); glutaminase (EC 3.5.1.2). Genes: pdxT (TK50_12615, A0A0D0VZX0)
  aldehydo-D-ribose 5-phosphate + D-glyceraldehyde 3-phosphate + L-glutamine = pyridoxal 5'-phosphate + L-glutamate + phosphate + 3 H2O + H(+) [RHEA:31507]
  L-glutamine + H2O = L-glutamate + NH4(+) [RHEA:15889]
